Organism: Durio zibethinus
Source: MapMan bin assignment (PLAZA 5.0)

Genes assigned to this bin (1):
- Duzib147G0931

MapMan bin: Enzyme classification > EC_1 oxidoreductases > EC_1.17 oxidoreductase acting on CH or CH2 group
Identifier: 50.1.16
Parent bin: Enzyme classification > EC_1 oxidoreductases
